# Protein homeostasis > ubiquitin-proteasome system > ubiquitin-fold protein conjugation > ubiquitin conjugation (ubiquitylation) > ubiquitin-ligase E3 activities > RING-domain E3 ligase activities > E3 ubiquitin ligase (LOG2/LUL)

Organism: Citrus clementina
Source: MapMan bin assignment (PLAZA 5.0)

Genes assigned to this bin (3):
- LOC18032815 (probable E3 ubiquitin-protein ligase LUL4)
- LOC18033747 (probable E3 ubiquitin-protein ligase LOG2)
- LOC18039474 (probable E3 ubiquitin-protein ligase LOG2)

Identifier: 19.2.2.1.4.3.10
Parent bin: Protein homeostasis > ubiquitin-proteasome system > ubiquitin-fold protein conjugation > ubiquitin conjugation (ubiquitylation) > ubiquitin-ligase E3 activities > RING-domain E3 ligase activities
